Organism: Mus musculus (translated from human by orthology)
Evidence: text mining, prediction, high-throughput screens or automatic expansion of pathway diagrams; not curated as such by hand

Text-mined or predicted regulation:
Transcription factors without a cited paper, each regulates transcription of [this gene product]: Cebpa, Ctcf, Foxa1, Hnf4a [PAZAR, DoRothEA confidence D]; Tfap2c [HOCOMOCO, PAZAR, DoRothEA confidence C]

Target: Dcst1
Identifier: Q059Y8
Protein name: E3 ubiquitin-protein ligase DCST1